A KEGG organism pathway
Organism: Mandrillus leucophaeus (drill) (Eukaryotes > Animals > Mammals > Primates)
Projected from a reference pathway through KEGG orthologs, so not all of it need apply to this organism.

## Interactions and regulation (reference wiring, genes placed by orthology)
  TGFA activates EGFR.
  EGFR activates SHC1 group (SHC1, SHC2, SHC3, SHC4) and PIK3CA group (PIK3CA, PIK3CD, PIK3CB, PIK3R3, PIK3R1, PIK3R2).
  EGFR indirectly activates PLCG1/PLCG2.
  SHC1 group activates GRB2.
  GRB2 activates SOS1/SOS2.
  SOS1/SOS2 activates HRAS/KRAS/NRAS.
  HRAS/KRAS/NRAS activates ARAF/BRAF/RAF1.
  ARAF/BRAF/RAF1 activates MAP2K1/MAP2K2 by phosphorylation.
  MAP2K1/MAP2K2 activates MAPK3/MAPK1 by phosphorylation.
  PLCG1/PLCG2 activates D-myo-Inositol 1,4,5-trisphosphate and Diacylglycerol.
  Diacylglycerol activates PRKCA/PRKCB/PRKCG.
  PRKCA/PRKCB/PRKCG activates ELK1.
  PIK3CA group activates Phosphatidylinositol-3,4,5-trisphosphate.
  Phosphatidylinositol-3,4,5-trisphosphate activates AKT3/AKT1/AKT2.
  AKT3/AKT1/AKT2 indirectly activates MTOR.
  AKT3/AKT1/AKT2 inhibits BAD.
  BAD inhibits BCL2L1.
  MTOR activates RPS6KB1/RPS6KB2.
  Calcium cation activates PRKCA/PRKCB/PRKCG.
  RB1 has lost its interaction with E2F1/E2F2/E2F3.
  IGF2 activates IGF1R.
  IGF1R activates SHC1 group and PIK3CA group.
  TERT activates DNA.
  PTEN has lost its interaction with Phosphatidylinositol-3,4,5-trisphosphate.
  TP53 has lost its interaction with CDKN1A, GADD45G/GADD45A/GADD45B, BAX, BAK1, DDB2 and POLK.
  CDKN2A has lost its interaction with the complex of CDK4/CDK6 + CCND1.
  The complex of CDK4/CDK6 + CCND1 phosphorylates RB1.
  RB1 dissociates from E2F1/E2F2/E2F3.
  TGFB1/TGFB2/TGFB3 activates the complex of TGFBR1 + TGFBR2.
  The complex of TGFBR1 + TGFBR2 has lost its interaction with SMAD2/SMAD3.
  SMAD2/SMAD3 binds SMAD4.
  WNT1 group (WNT1, WNT2, WNT2B, WNT3A, WNT3, WNT4, WNT5B, WNT5A, WNT6, WNT7A, WNT7B, WNT8A, WNT8B, WNT9A, WNT9B, WNT10A, WNT10B, WNT11, WNT16) activates the complex of LRP5/LRP6 + FZD7 group (FZD7, FZD1, FZD2, FZD3, FZD4, FZD5, FZD6, FZD10).
  FZD7 group activates DVL3/DVL2/DVL1.
  DVL3/DVL2/DVL1 inhibits GSK3B.
  Superoxide inhibits KEAP1.
  KEAP1 inhibits NFE2L2.
  Acrolein inhibits KEAP1.
  Hydroperoxyl radical inhibits KEAP1.
  4-Hydroxynonenal inhibits KEAP1.
  The complex of AXIN1/AXIN2 + APC/APC2 + GSK3B inhibits the complex of CSNK1A1/CSNK1A1L + CTNNB1 by phosphorylation.
  Hydrogen peroxide inhibits KEAP1.
  Nitric oxide inhibits KEAP1.
  CTNNB1 activates TCF7 group (TCF7, TCF7L1, TCF7L2, LEF1).
  TCF7 group induces expression of MYC and CCND1.
  Hydroxyl radical inhibits KEAP1.
  NFE2L2 induces expression of HMOX1, NQO1, GSTT2B group (GSTT2B, GSTM4, GSTM3, GSTO1, GSTO2, MGST3, GSTA4, GSTA5, MGST2, MGST1, GSTP1, 105529921 [GST], 105530428 [GST], 105530431 [GST], 105530435 [GST], 105530941 [GST], 105540605 [GST], 105540607 [GST], 105540608 [GST], 105541773 [GST], 105542209 [GST], 105550323 [GST], 105552459 [GST]) and TXNRD3/TXNRD1/TXNRD2.
  HGF activates MET.
  MET activates GRB2 and GAB1.
  GAB1 activates PIK3CA group.
  AKT3/AKT1/AKT2 inhibits BAD by phosphorylation.
  The complex of ARID1B/ARID1A + ACTG1/ACTB + PHF10/DPF1/DPF3 + ACTL6A/ACTL6B + SMARCD1/SMARCD3/SMARCD2 + SMARCE1 binds the complex of SMARCB1 + SMARCC2/SMARCC1 + SMARCA2/SMARCA4.
  The complex of SMARCB1 + SMARCC2/SMARCC1 + SMARCA2/SMARCA4 binds the complex of ARID2 + PBRM1 + SMARCE1 + BRD7 + ACTG1/ACTB + ACTL6A/ACTL6B + SMARCD1/SMARCD3/SMARCD2 + PHF10/DPF1/DPF3.

## Genes
  WNT2 (105540833): protein Wnt-2 [K00182]
  WNT2B (105554323): protein Wnt-2b isoform X1 [K00182]
  WNT3A (105528825): protein Wnt-3a [K00312]
  WNT3 (105555138): proto-oncogene Wnt-3 [K00312]
  NQO1 (105537181): NAD(P)H dehydrogenase (quinone) [K00355; EC 1.6.5.2]
  WNT4 (105546827): protein Wnt-4 [K00408]
  WNT5B (105529879): protein Wnt-5b isoform X1 [K00444]
  WNT5A (105552688): protein Wnt-5a isoform X1 [K00444]
  WNT6 (105528048): protein Wnt-6 [K00445]
  HMOX1 (105538933): heme oxygenase 1 [K00510; EC 1.14.14.18]
  WNT7A (105542188): protein Wnt-7a [K00572]
  WNT7B (105542469): protein Wnt-7b [K00572]
  WNT8A (105531286): protein Wnt-8a [K00714]
  WNT8B (105537750): protein Wnt-8b [K00714]
  105529921: glutathione S-transferase [K00799; EC 2.5.1.18]
  GSTT2B (105530427): glutathione S-transferase theta-2B isoform X1 [K00799; EC 2.5.1.18]
  105530428: glutathione S-transferase [K00799; EC 2.5.1.18]
  105530431: glutathione S-transferase [K00799; EC 2.5.1.18]
  105530435: glutathione S-transferase [K00799; EC 2.5.1.18]
  105530941: glutathione S-transferase [K00799; EC 2.5.1.18]
  GSTM4 (105530942): glutathione S-transferase Mu 4 isoform X1 [K00799; EC 2.5.1.18]
  GSTM3 (105531936): glutathione S-transferase Mu 3 [K00799; EC 2.5.1.18]
  GSTO1 (105537816): glutathione S-transferase omega-1 isoform X1 [K00799; EC 2.5.1.18]
  GSTO2 (105537817): glutathione S-transferase omega-2 isoform X1 [K00799; EC 2.5.1.18]
  MGST3 (105539558): microsomal glutathione S-transferase 3 isoform X1 [K00799; EC 2.5.1.18]
  GSTA4 (105540604): glutathione S-transferase A4 isoform X1 [K00799; EC 2.5.1.18]
  105540605: glutathione S-transferase [K00799; EC 2.5.1.18]
  GSTA5 (105540606): glutathione S-transferase A5 [K00799; EC 2.5.1.18]
  105540607: glutathione S-transferase [K00799; EC 2.5.1.18]
  105540608: glutathione S-transferase [K00799; EC 2.5.1.18]
  105541773: glutathione S-transferase [K00799; EC 2.5.1.18]
  105542209: glutathione S-transferase [K00799; EC 2.5.1.18]
  MGST2 (105543638): microsomal glutathione S-transferase 2 isoform X1 [K00799; EC 2.5.1.18]
  MGST1 (105547294): microsomal glutathione S-transferase 1 [K00799; EC 2.5.1.18]
  105550323: glutathione S-transferase [K00799; EC 2.5.1.18]
  105552459: glutathione S-transferase [K00799; EC 2.5.1.18]
  PIK3CA (105539923): phosphatidylinositol 4,5-bisphosphate 3-kinase catalytic subunit alpha isoform [K00922; EC 2.7.1.153]
  PIK3CD (105549588): phosphatidylinositol 4,5-bisphosphate 3-kinase catalytic subunit delta isoform [K00922; EC 2.7.1.153]
  PIK3CB (105552763): phosphatidylinositol 4,5-bisphosphate 3-kinase catalytic subunit beta isoform [K00922; EC 2.7.1.153]
  WNT9A (105528826): protein Wnt-9a [K01064]
  WNT9B (105555135): protein Wnt-9b [K01064]
  PTEN (105546962): phosphatidylinositol 3,4,5-trisphosphate 3-phosphatase and dual-specificity protein phosphatase PTEN [K01110; EC 3.1.3.16, 3.1.3.48, 3.1.3.67]
  PLCG1 (105535768): 1-phosphatidylinositol 4,5-bisphosphate phosphodiesterase gamma-1 isoform X1 [K01116; EC 3.1.4.11]
  WNT10A (105528049): protein Wnt-10a [K01357]
  WNT10B (105544910): protein Wnt-10b [K01357]
  WNT11 (105546318): protein Wnt-11 [K01384]
  WNT16 (105550897): protein Wnt-16 isoform X1 [K01558]
  APC (105529034): adenomatous polyposis coli protein [K02085]
  APC2 (105551991): adenomatous polyposis coli protein 2 [K02085]
  CDK4 (105545589): cyclin-dependent kinase 4 isoform X1 [K02089; EC 2.7.11.22]
  CDK6 (105552568): cyclin-dependent kinase 6 [K02091; EC 2.7.11.22]
  CTNNB1 (105542652): catenin beta-1 isoform X1 [K02105]
  AXIN1 (105529686): axin-1 [K02157]
  BAD (105549098): bcl2-associated agonist of cell death [K02158]
  BAX (105539167): apoptosis regulator BAX isoform X1 [K02159]
  FZD2 (105543809): frizzled-2 [K02235]
  FZD3 (105542358): frizzled-3 [K02329]
  DVL3 (105541030): segment polarity protein dishevelled homolog DVL-3 [K02353]
  DVL2 (105549903): segment polarity protein dishevelled homolog DVL-2 isoform X1 [K02353]
  DVL1 (105555178): LOW QUALITY PROTEIN: segment polarity protein dishevelled homolog DVL-1 [K02353]
  FZD4 (105543131): frizzled-4 [K02354]
  FZD5 (105549403): frizzled-5 [K02375]
  FZD6 (105542117): frizzled-6 isoform X1 [K02376]
  FZD7 (105535410): frizzled-7 [K02432]
  FZD1 (105550966): LOW QUALITY PROTEIN: frizzled-1 [K02432]
  TCF7 (105531321): transcription factor 7 isoform X1 [K02620]
  PIK3R3 (105531763): phosphatidylinositol 3-kinase regulatory subunit gamma isoform X1 [K02649]
  PIK3R1 (105543389): phosphatidylinositol 3-kinase regulatory subunit alpha isoform X1 [K02649]
  PIK3R2 (105547376): phosphatidylinositol 3-kinase regulatory subunit beta [K02649]
  PRKCA (105548239): protein kinase C alpha type [K02677; EC 2.7.11.13]
  HRAS (105549333): GTPase HRas isoform X1 [K02833]
  FZD10 (105541081): frizzled-10 [K02842]
  LRP5 (105544492): low density lipoprotein receptor-related protein 5/6 [K03068]
  LRP6 (105549218): low density lipoprotein receptor-related protein 5/6 [K03068]
  GSK3B (105544615): glycogen synthase kinase-3 beta isoform X1 [K03083; EC 2.7.11.26]
  SOS1 (105551898): son of sevenless homolog 1 [K03099]
  SOS2 (105553627): son of sevenless homolog 2 [K03099]
  WNT1 (105544955): proto-oncogene Wnt-1 [K03209]
  POLK (105551317): DNA polymerase kappa [K03511; EC 2.7.7.7]
  EGFR (105529594): epidermal growth factor receptor [K04361; EC 2.7.10.1]
  GRB2 (105538707): growth factor receptor-bound protein 2 isoform X1 [K04364]
  BRAF (105550515): serine/threonine-protein kinase B-raf [K04365; EC 2.7.11.1]
  RAF1 (105542175): RAF proto-oncogene serine/threonine-protein kinase isoform X1 [K04366; EC 2.7.11.1]
  MAP2K1 (105530797): dual specificity mitogen-activated protein kinase kinase 1 [K04368; EC 2.7.12.2]
  MAP2K2 (105530027): dual specificity mitogen-activated protein kinase kinase 2 [K04369; EC 2.7.12.2]
  MAPK3 (105541405): mitogen-activated protein kinase 3 isoform X1 [K04371; EC 2.7.11.24]
  MAPK1 (105544764): mitogen-activated protein kinase 1 [K04371; EC 2.7.11.24]
  ELK1 (105541696): ETS domain-containing protein Elk-1 [K04375]
  MYC (105537628): myc proto-oncogene protein [K04377]
  AXIN2 (105548236): axin-2 [K04385]
  TGFBR2 (105543507): TGF-beta receptor type-2 [K04388; EC 2.7.11.30]
  GADD45G (105535934): growth arrest and DNA damage-inducible protein GADD45 gamma [K04402]
  GADD45A (105550104): growth arrest and DNA damage-inducible protein GADD45 alpha isoform X1 [K04402]
  GADD45B (105551969): growth arrest and DNA damage-inducible protein GADD45 beta isoform X1 [K04402]
  TP53 (105549866): cellular tumor antigen p53 isoform X1 [K04451]
  AKT3 (105540494): RAC-gamma serine/threonine-protein kinase isoform X1 [K04456; EC 2.7.11.1]
  AKT1 (105541755): RAC-alpha serine/threonine-protein kinase [K04456; EC 2.7.11.1]
  AKT2 (105542359): RAC-beta serine/threonine-protein kinase [K04456; EC 2.7.11.1]
  TCF7L1 (105528862): transcription factor 7-like 1 [K04490]
  TCF7L2 (105530146): transcription factor 7-like 2 isoform X1 [K04491]
  LEF1 (105546575): lymphoid enhancer-binding factor 1 isoform X1 [K04492]
  SMAD2 (105531149): mothers against decapentaplegic homolog 2 isoform X1 [K04500]
  SMAD4 (105531177): mothers against decapentaplegic homolog 4 [K04501]
  CCND1 (105544506): G1/S-specific cyclin-D1 [K04503]
  BCL2L1 (105539496): bcl-2-like protein 1 isoform X1 [K04570]
  TGFBR1 (105549297): TGF-beta receptor type-1 [K04674; EC 2.7.11.30]
  RPS6KB1 (105539063): ribosomal protein S6 kinase beta-1 isoform X1 [K04688; EC 2.7.11.1]
  RPS6KB2 (105544470): ribosomal protein S6 kinase beta-2 [K04688; EC 2.7.11.1]
  IGF1R (105531828): insulin-like growth factor 1 receptor [K05087; EC 2.7.10.1]
  MET (105553697): hepatocyte growth factor receptor [K05099; EC 2.7.10.1]
  HGF (105543916): hepatocyte growth factor isoform X1 [K05460]
  NFE2L2 (105548024): nuclear factor erythroid 2-related factor 2 [K05638]
  ACTG1 (105549083): actin, cytoplasmic 2 [K05692]
  ACTB (105551087): actin, cytoplasmic 1 isoform X1 [K05692]
  PLCG2 (105546817): 1-phosphatidylinositol 4,5-bisphosphate phosphodiesterase gamma-2 [K05859; EC 3.1.4.11]
  SHC1 (105544828): SHC-transforming protein 1 isoform X1 [K06279]
  RB1 (105552849): retinoblastoma-associated protein [K06618]
  E2F3 (105552485): transcription factor E2F3 [K06620]
  CDKN2A (105533792): cyclin-dependent kinase inhibitor 2A [K06621]
  CDKN1A (105544234): LOW QUALITY PROTEIN: cyclin-dependent kinase inhibitor 1 [K06625]
  MTOR (105551388): serine/threonine-protein kinase mTOR [K07203; EC 2.7.11.1]
  KRAS (105550009): GTPase KRas [K07827]
  NRAS (105554356): GTPase NRas isoform X1 [K07828]
  TGFA (105529939): protransforming growth factor alpha isoform X1 [K08774]
  ARAF (105541693): serine/threonine-protein kinase A-Raf [K08845; EC 2.7.11.1]
  CSNK1A1 (105543443): casein kinase I isoform alpha isoform X1 [K08957; EC 2.7.11.1]
  CSNK1A1L (105548790): casein kinase I isoform alpha-like [K08957; EC 2.7.11.1]
  E2F2 (105538086): transcription factor E2F2 [K09389]
  GAB1 (105544599): GRB2-associated-binding protein 1 [K09593]
  DDB2 (105554817): DNA damage-binding protein 2 isoform X1 [K10140]
  KEAP1 (105549825): kelch-like ECH-associated protein 1 [K10456]
  TERT (105528129): telomerase reverse transcriptase [K11126; EC 2.7.7.49]
  ACTL6A (105539928): actin-like protein 6A isoform X1 [K11340]
  SMARCA2 (105545455): probable global transcription activator SNF2L2 [K11647; EC 5.6.2.-]
  SMARCA4 (105549939): transcription activator BRG1 isoform X1 [K11647; EC 5.6.2.-]
  SMARCB1 (105530422): SWI/SNF-related matrix-associated actin-dependent regulator of chromatin subfamily B member 1 isoform X1 [K11648]
  SMARCC2 (105531961): SWI/SNF complex subunit SMARCC2 [K11649]
  SMARCC1 (105540405): SWI/SNF complex subunit SMARCC1 [K11649]
  SMARCD1 (105528041): SWI/SNF-related matrix-associated actin-dependent regulator of chromatin subfamily D member 1 isoform X1 [K11650]
  SMARCD3 (105542694): SWI/SNF-related matrix-associated actin-dependent regulator of chromatin subfamily D member 3 [K11650]
  SMARCD2 (105551720): SWI/SNF-related matrix-associated actin-dependent regulator of chromatin subfamily D member 2 isoform X1 [K11650]
  SMARCE1 (105553032): SWI/SNF-related matrix-associated actin-dependent regulator of chromatin subfamily E member 1 isoform X1 [K11651]
  ACTL6B (105543671): actin-like protein 6B [K11652]
  ARID1B (105536950): AT-rich interactive domain-containing protein 1B [K11653]
  ARID1A (105540901): AT-rich interactive domain-containing protein 1A [K11653]
  BRD7 (105545633): bromodomain-containing protein 7 isoform X1 [K11723]
  PBRM1 (105544000): protein polybromo-1 [K11757]
  ARID2 (105544861): AT-rich interactive domain-containing protein 2 [K11765]
  TGFB1 (105542552): transforming growth factor beta-1 [K13375]
  TGFB2 (105544786): transforming growth factor beta-2 isoform X1 [K13376]
  TGFB3 (105540815): transforming growth factor beta-3 [K13377]
  IGF2 (105545322): insulin-like growth factor II isoform X1 [K13769]
  BAK1 (105544178): bcl-2 homologous antagonist/killer isoform X1 [K14021]
  SHC2 (105548833): SHC-transforming protein 2 [K17447]
  SHC3 (105535962): SHC-transforming protein 3 [K17448]
  SHC4 (105529990): SHC-transforming protein 4 [K17449]
  E2F1 (105528432): transcription factor E2F1 [K17454]
  PRKCB (105545146): protein kinase C beta type [K19662; EC 2.7.11.13]
  PRKCG (105539692): protein kinase C gamma type [K19663; EC 2.7.11.13]
  TXNRD3 (105533158): thioredoxin reductase (NADPH) [K22182; EC 1.8.1.9]
  TXNRD1 (105536210): thioredoxin reductase (NADPH) [K22182; EC 1.8.1.9]
  TXNRD2 (105543866): thioredoxin reductase (NADPH) [K22182; EC 1.8.1.9]
  PHF10 (105553506): PHD finger protein 10 isoform X1 [K22197]
  DPF1 (105534575): zinc finger protein neuro-d4 isoform X1 [K22198]
  DPF3 (105541862): zinc finger protein DPF3 [K22198]
  SMAD3 (105530839): mothers against decapentaplegic homolog 3 isoform X1 [K23605]
  GSTP1 (105544479): glutathione S-transferase P isoform X1 [K23790; EC 2.5.1.18]

Name of this pathway: Hepatocellular carcinoma - Mandrillus leucophaeus (drill)
KEGG pathway mleu05225
Class: Human Diseases > Cancer: specific types

Hepatocellular carcinoma (HCC) is a major type of primary liver cancer and one of the rare human neoplasms etiologically linked to viral factors. It has been shown that, after HBV/HCV infection and alcohol or aflatoxin B1 exposure, genetic and epigenetic changes occur. The recurrent mutated genes were found to be highly enriched in multiple key driver signaling processes, including telomere maintenance, TP53, cell cycle regulation, the Wnt/beta-catenin pathway (CTNNB1 and AXIN1), the phosphatidylinositol-3 kinase (PI3K)/AKT/mammalian target of rapamycin (mTOR) pathway. Recent studies using whole-exome sequencing have revealed recurrent mutations in new driver genes involved in the chromatin remodelling (ARID1A and ARID2) and the oxidative stress (NFE2L2) pathways.
